MapMan bin: RNA biosynthesis > organelle machinery > RNA polymerase activities > plastid-encoded RNA polymerase (PEP) complex > regulatory co-factor components
Species: Gossypium hirsutum
Database: MapMan bin assignment (PLAZA 5.0)
Identifier: 15.6.1.2.3
Parent bin: RNA biosynthesis > organelle machinery > RNA polymerase activities > plastid-encoded RNA polymerase (PEP) complex
Child terms with annotated genes: RNA biosynthesis > organelle machinery > RNA polymerase activities > plastid-encoded RNA polymerase (PEP) complex > regulatory co-factor components > component TAC5 (2); RNA biosynthesis > organelle machinery > RNA polymerase activities > plastid-encoded RNA polymerase (PEP) complex > regulatory co-factor components > FSD2-interacting component PRDA1 (2); RNA biosynthesis > organelle machinery > RNA polymerase activities > plastid-encoded RNA polymerase (PEP) complex > regulatory co-factor components > component TAC7 (1); RNA biosynthesis > organelle machinery > RNA polymerase activities > plastid-encoded RNA polymerase (PEP) complex > regulatory co-factor components > component TAC9 (2); RNA biosynthesis > organelle machinery > RNA polymerase activities > plastid-encoded RNA polymerase (PEP) complex > regulatory co-factor components > component TAC13 (2); RNA biosynthesis > organelle machinery > RNA polymerase activities > plastid-encoded RNA polymerase (PEP) complex > regulatory co-factor components > component TAC15 (2); RNA biosynthesis > organelle machinery > RNA polymerase activities > plastid-encoded RNA polymerase (PEP) complex > regulatory co-factor components > component TAC16 (2); RNA biosynthesis > organelle machinery > RNA polymerase activities > plastid-encoded RNA polymerase (PEP) complex > regulatory co-factor components > component TAC17 (4); RNA biosynthesis > organelle machinery > RNA polymerase activities > plastid-encoded RNA polymerase (PEP) complex > regulatory co-factor components > component TAC18 (2); RNA biosynthesis > organelle machinery > RNA polymerase activities > plastid-encoded RNA polymerase (PEP) complex > regulatory co-factor components > component PRIN2 (4)

RNA biosynthesis > organelle machinery > RNA polymerase activities > plastid-encoded RNA polymerase (PEP) complex > regulatory co-factor components > component TAC5 (2):
Gohir.A10G122700, Gohir.D10G143300

RNA biosynthesis > organelle machinery > RNA polymerase activities > plastid-encoded RNA polymerase (PEP) complex > regulatory co-factor components > FSD2-interacting component PRDA1 (2):
- Gohir.D07G167200
- Gohir.A07G159200

RNA biosynthesis > organelle machinery > RNA polymerase activities > plastid-encoded RNA polymerase (PEP) complex > regulatory co-factor components > component TAC7 (1):
- Gohir.A12G248800

RNA biosynthesis > organelle machinery > RNA polymerase activities > plastid-encoded RNA polymerase (PEP) complex > regulatory co-factor components > component TAC9 (2):
- Gohir.A04G134500
- Gohir.D04G177700

RNA biosynthesis > organelle machinery > RNA polymerase activities > plastid-encoded RNA polymerase (PEP) complex > regulatory co-factor components > component TAC13 (2):
Gohir.A04G087000, Gohir.D04G127300

RNA biosynthesis > organelle machinery > RNA polymerase activities > plastid-encoded RNA polymerase (PEP) complex > regulatory co-factor components > component TAC15 (2):
- Gohir.D04G000055
- Gohir.D04G000085

RNA biosynthesis > organelle machinery > RNA polymerase activities > plastid-encoded RNA polymerase (PEP) complex > regulatory co-factor components > component TAC16 (2):
- Gohir.A07G100500
- Gohir.D07G104700

RNA biosynthesis > organelle machinery > RNA polymerase activities > plastid-encoded RNA polymerase (PEP) complex > regulatory co-factor components > component TAC17 (4):
Gohir.A06G115100, Gohir.A08G151800, Gohir.D06G119900, Gohir.D08G172900

RNA biosynthesis > organelle machinery > RNA polymerase activities > plastid-encoded RNA polymerase (PEP) complex > regulatory co-factor components > component TAC18 (2):
- Gohir.A07G186700
- Gohir.D07G193200

RNA biosynthesis > organelle machinery > RNA polymerase activities > plastid-encoded RNA polymerase (PEP) complex > regulatory co-factor components > component PRIN2 (4):
Gohir.A03G142500 Gohir.A05G318900 Gohir.D02G165800 Gohir.D05G321100
